Nucleotide Salvage Pathway in Lutimaribacter saemankumensis DSM 28010
Subsystem of EMBL GEMs Lutimaribacter saemankumensis DSM 28010, a genome-scale metabolic model of Lutimaribacter saemankumensis DSM 28010. It holds 94 reactions and 49 genes.
The model file names no subsystems; reactions are grouped by the subsystem or pathway that their identifiers have in BiGG, VMH, KEGG or MetaCyc, so a group may be only a fragment of its pathway.

reaction | equation | compartment | EC | gene rule | PMID
23PDE2pp: 2',3'-cyclic-nucleotide phosphodiesterase (UMP) (periplasm) | 2',3'-Cyclic UMP + H2O -> 3'-UMP + H+ | periplasm | 3.1.4.16 | WP_090029303.1 | -
3NTD2pp: 3'-nucleotidase (UMP) (periplasm) | 3'-UMP + H2O -> Phosphate + Uridine | periplasm | 3.1.3.6 | WP_090029303.1 | -
23PDE4pp: 2',3'-cyclic-nucleotide phosphodiesterase (CMP) (periplasm) | 2',3'-Cyclic CMP + H2O -> 3'-cmp + H+ | periplasm | 3.1.4.16 | WP_090029303.1 | -
3NTD4pp: 3'-nucleotidase (CMP) (periplasm) | 3'-cmp + H2O -> Cytidine + Phosphate | periplasm | 3.1.3.6 | WP_090029303.1 | -
23PDE7pp: 2',3'-cyclic-nucleotide phosphodiesterase (AMP) (periplasm) | 2',3'-Cyclic AMP + H2O -> 3'-AMP + H+ | periplasm | 3.1.4.16 | WP_090029303.1 | -
3NTD7pp: 3'-nucleotidase (AMP) (periplasm) | 3'-AMP + H2O -> Adenosine + Phosphate | periplasm | 3.1.3.6 | WP_090029303.1 | -
23PDE9pp: 2',3'-cyclic-nucleotide phosphodiesterase (GMP) (periplasm) | 2',3'-Cyclic GMP + H2O -> 3'-GMP + H+ | periplasm | 3.1.4.16 | WP_090029303.1 | -
3NTD9pp: 3'-nucleotidase (GMP) (periplasm) | 3'-GMP + H2O -> Guanosine + Phosphate | periplasm | 3.1.3.6 | WP_090029303.1 | -
ADK1: Adenylate kinase | AMP + ATP <-> 2 ADP | cytosol | 2.7.4.3 | WP_090027192.1 | -
ADK3: Adentylate kinase (GTP) | AMP + GTP <-> ADP + GDP | cytosol | 2.7.4.4 | WP_090027192.1 | -
AMPN: AMP nucleosidase | AMP + H2O -> Adenine + Alpha-D-Ribose 5-phosphate | cytosol | 3.2.2.4 | WP_090029022.1 | -
ADD: Adenine deaminase | Adenine + H+ + H2O -> Hypoxanthine + Ammonium | cytosol | 3.5.4.2 | WP_090026035.1 | -
HXAND: Hypoxanthine dehydrogenase | H2O + Hypoxanthine + NAD+ -> H+ + NADH + Xanthine | cytosol | 1.17.1.4 | WP_090026344.1 or (WP_090030448.1 and WP_090030450.1) | -
PUNP7: Purine-nucleoside phosphorylase (Xanthosine) | Phosphate + Xanthosine <-> Alpha-D-Ribose 1-phosphate + Xanthine | cytosol | 2.4.2.1 | WP_090027329.1 | -
PUNP1: Purine-nucleoside phosphorylase (Adenosine) | Adenosine + Phosphate <-> Adenine + Alpha-D-Ribose 1-phosphate | cytosol | 2.4.2.1 | WP_090027329.1 | -
ADPT: Adenine phosphoribosyltransferase | Adenine + 5-Phospho-alpha-D-ribose 1-diphosphate -> AMP + Diphosphate | cytosol | 2.4.2.8 | WP_090028536.1 | -
PUNP2: Purine-nucleoside phosphorylase (Deoxyadenosine) | Deoxyadenosine + Phosphate <-> 2-Deoxy-D-ribose 1-phosphate + Adenine | cytosol | 2.4.2.1 | WP_090027329.1 | -
DURIPP: Deoxyuridine phosphorylase | Deoxyuridine + Phosphate <-> 2-Deoxy-D-ribose 1-phosphate + Uracil | cytosol | 2.4.2.4 | WP_090027329.1 or WP_090028470.1 | -
PUNP4: Purine-nucleoside phosphorylase (Deoxyguanosine) | Deoxyguanosine + Phosphate <-> 2-Deoxy-D-ribose 1-phosphate + Guanine | cytosol | 2.4.2.4 | WP_090027329.1 | -
PUNP6: Purine-nucleoside phosphorylase (Deoxyinosine) | Deoxyinosine + Phosphate <-> 2-Deoxy-D-ribose 1-phosphate + Hypoxanthine | cytosol | 2.4.2.4 | WP_090027329.1 | -
TMDPP: Thymidine phosphorylase | Phosphate + Thymidine <-> 2-Deoxy-D-ribose 1-phosphate + Thymine | cytosol | 2.4.2.4 | WP_090028470.1 | -
HXPRT: Hypoxanthine phosphoribosyltransferase (Hypoxanthine) | Hypoxanthine + 5-Phospho-alpha-D-ribose 1-diphosphate -> IMP + Diphosphate | cytosol | 2.4.2.8 | WP_090025948.1 or WP_090026083.1 | -
PUNP5: Purine-nucleoside phosphorylase (Inosine) | Inosine + Phosphate <-> Hypoxanthine + Alpha-D-Ribose 1-phosphate | cytosol | 2.4.2.15 | WP_090027329.1 | -
PUNP3: Purine-nucleoside phosphorylase (Guanosine) | Guanosine + Phosphate <-> Guanine + Alpha-D-Ribose 1-phosphate | cytosol | 2.4.2.15 | WP_090027329.1 | -
GUAD: Guanine deaminase | Guanine + H+ + H2O -> Ammonium + Xanthine | cytosol | 3.5.4.3 | WP_090027395.1 or WP_090029056.1 | -
XAND: Xanthine dehydrogenase | H2O + NAD+ + Xanthine -> H+ + NADH + Urate | cytosol | 1.17.1.4 | WP_090026344.1 or WP_090027763.1 or (WP_090030448.1 and WP_090030450.1) | -
XPPT: Xanthine phosphoribosyltransferase | 5-Phospho-alpha-D-ribose 1-diphosphate + Xanthine -> Diphosphate + Xanthosine 5'-phosphate | cytosol | 2.4.2.8 | WP_090026083.1 | -
NTD10: 5'-nucleotidase (XMP) | H2O + Xanthosine 5'-phosphate -> Phosphate + Xanthosine | cytosol | 3.1.3.5 | WP_090029303.1 | -
XTSNH: Xanthosine hydrolase | H2O + Xanthosine -> D-Ribose + Xanthine | cytosol | 3.2.2.1 | WP_090029916.1 | -
GUAPRT: Guanine phosphoribosyltransferase | Guanine + 5-Phospho-alpha-D-ribose 1-diphosphate -> GMP + Diphosphate | cytosol | 2.4.2.8 | WP_090025948.1 or WP_090026083.1 or WP_090028536.1 | -
GK1: Guanylate kinase (GMP:ATP) | ATP + GMP <-> ADP + GDP | cytosol | 2.7.4.8 | WP_090026169.1 | -
NTD9: 5'-nucleotidase (GMP) | GMP + H2O -> Guanosine + Phosphate | cytosol | 3.1.3.5 | WP_090029303.1 | -
PYROX: Pyrimidine oxygenase | H+ + NADH + O2 + Uracil -> NAD+ + Ureidoacrylate peracid | cytosol | - | WP_090028417.1 and WP_090029363.1 | -
URACPAH: Peroxyureidoacrylate hydrolase | H2O + Ureidoacrylate peracid -> Carbamate + H+ + Peroxyaminoacrylate | cytosol | 3.5.1.110 | WP_090027929.1 | -
CBMD: Carbamate deaminase | Carbamate + 2 H+ -> CO2 + Ammonium | cytosol | 4.2.1.104 | none (spontaneous) | -
POAACR: Peroxyaminoacrylate reductase | NADH + Peroxyaminoacrylate -> 3-Aminoacrylate + H2O + NAD+ | cytosol | - | WP_090025829.1 | -
3AMACHYD: 3-aminoacrylate hydrolase | 3-Aminoacrylate + H+ + H2O -> Malonate semialdehyde + Ammonium | cytosol | 3.5.1.- | - | -
UPPRT: Uracil phosphoribosyltransferase | 5-Phospho-alpha-D-ribose 1-diphosphate + Uracil -> Diphosphate + UMP | cytosol | 2.4.2.9 | WP_090028474.1 | -
NTD2: 5'-nucleotidase (UMP) | H2O + UMP -> Phosphate + Uridine | cytosol | 3.1.3.5 | WP_090029303.1 | -
UMPK: UMP kinase | ATP + UMP <-> ADP + UDP | cytosol | 2.7.4.4 | WP_090028092.1 or WP_090029941.1 | -
ATPHs: ATP amine hydrolysis (spontaneous) | ATP + H+ + H2O -> ITP + Ammonium | cytosol | 3.5.4.18 | none (spontaneous) | -
ADK4: Adentylate kinase (ITP) | AMP + ITP <-> ADP + IDP | cytosol | - | WP_090027192.1 | -
NTPP9: Nucleoside triphosphate pyrophosphorylase (itp) | H2O + ITP -> H+ + IMP + Diphosphate | cytosol | 3.6.1.8 | WP_090028804.1 | -
CSND: Cytosine deaminase | Cytosine + H+ + H2O -> Ammonium + Uracil | cytosol | 3.5.4.1 | WP_090029121.1 | -
CYTK1: Cytidylate kinase (CMP) | ATP + CMP <-> ADP + CDP | cytosol | 2.7.4.25 | WP_090028092.1 | -
NDPK3: Nucleoside-diphosphate kinase (ATP:CDP) | ATP + CDP <-> ADP + CTP | cytosol | 2.7.4.6 | WP_090025929.1 | -
NTPP4: Nucleoside triphosphate pyrophosphorylase (ctp) | CTP + H2O -> CMP + H+ + Diphosphate | cytosol | 3.6.1.8 | WP_090025892.1 or WP_090028771.1 or WP_090029109.1 | -
RNDR3: Ribonucleoside-diphosphate reductase (CDP) | CDP + Reduced thioredoxin -> DCDP + H2O + Oxidized thioredoxin | cytosol | 1.17.4.1 | WP_090026036.1 or WP_090028826.1 or WP_090029833.1 or WP_090030466.1 | -
CYTK2: Cytidylate kinase (dCMP) | ATP + DCMP <-> ADP + DCDP | cytosol | 2.7.4.25 | WP_090028092.1 | -
NDPK7: Nucleoside-diphosphate kinase (ATP:dCDP) | ATP + DCDP <-> ADP + DCTP | cytosol | 2.7.4.6 | WP_090025929.1 | -
NTPP3: Nucleoside triphosphate pyrophosphorylase (dctp) | DCTP + H2O -> DCMP + H+ + Diphosphate | cytosol | 3.6.1.65 | WP_090025892.1 or WP_090028771.1 or WP_090029109.1 | -
NTD3: 5'-nucleotidase (dCMP) | DCMP + H2O -> Deoxycytidine + Phosphate | cytosol | 3.1.3.89 | WP_090029303.1 | -
DCYTD: Deoxycytidine deaminase | Deoxycytidine + H+ + H2O -> Deoxyuridine + Ammonium | cytosol | 3.5.4.5 | WP_090028469.1 | -
DURIK1: Deoxyuridine kinase (ATP:Deoxyuridine) | ATP + Deoxyuridine -> ADP + DUMP + H+ | cytosol | 2.7.1.21 | WP_090029644.1 | -
NTD1: 5'-nucleotidase (dUMP) | DUMP + H2O -> Deoxyuridine + Phosphate | cytosol | 3.1.3.89 | WP_090029303.1 | -
TMDS: Thymidylate synthase | DUMP + 5,10-Methylenetetrahydrofolate -> 7,8-Dihydrofolate + DTMP | cytosol | 2.1.1.45 | WP_090026988.1 | -
DTMPK: DTMP kinase | ATP + DTMP <-> ADP + DTDP | cytosol | 2.7.4.9 | WP_090029679.1 | -
NDPK4: Nucleoside-diphosphate kinase (ATP:dTDP) | ATP + DTDP <-> ADP + DTTP | cytosol | 2.7.4.6 | WP_090025929.1 | -
NTPP7: Nucleoside triphosphate pyrophosphorylase (dttp) | DTTP + H2O -> DTMP + H+ + Diphosphate | cytosol | 3.6.1.19 | WP_090025892.1 | -
NTD5: 5'-nucleotidase (dTMP) | DTMP + H2O -> Phosphate + Thymidine | cytosol | 3.1.3.89 | WP_090029303.1 | -
TMDK1: Thymidine kinase (ATP:thymidine) | ATP + Thymidine -> ADP + DTMP + H+ | cytosol | 2.7.1.21 | WP_090029644.1 | -
URIDK2r: Uridylate kinase (dUMP) | ATP + DUMP <-> ADP + DUDP | cytosol | 2.7.4.9 | WP_090029941.1 | -
NDPK6: Nucleoside-diphosphate kinase (ATP:dUDP) | ATP + DUDP <-> ADP + DUTP | cytosol | 2.7.4.6 | WP_090025929.1 | -
DUTPDP: DUTP diphosphatase | DUTP + H2O -> DUMP + H+ + Diphosphate | cytosol | 3.6.1.23 | WP_090027935.1 | -
DGUNC: Diguanylate cyclase | 2 GTP -> 2 Diphosphate + Cyclic diguanosine monophosphate | cytosol | - | WP_090026130.1 or WP_090026781.1 or WP_090028626.1 or WP_090028794.1 or WP_090029624.1 | -
GTPHs: GTP amine hydrolysis (spontaneous) | GTP + H+ + H2O -> Ammonium + XTP | cytosol | - | none (spontaneous) | -
NTPP11: Nucleoside triphosphate pyrophosphorylase (xtp) | H2O + XTP -> H+ + Diphosphate + Xanthosine 5'-phosphate | cytosol | 3.6.1.66 | WP_090028804.1 | -
LDGUNPD: Linear diguanylate phosphodiesterase | H2O + 5-Phosphoguanylyl(3->5)guanosine -> 2 GMP + H+ | cytosol | - | - | -
NDPK1: Nucleoside-diphosphate kinase (ATP:GDP) | ATP + GDP <-> ADP + GTP | cytosol | 2.7.4.6 | WP_090025929.1 | -
NDPK2: Nucleoside-diphosphate kinase (ATP:UDP) | ATP + UDP <-> ADP + UTP | cytosol | 2.7.4.6 | WP_090025929.1 | -
NTPP8: Nucleoside triphosphate pyrophosphorylase (utp) | H2O + UTP -> H+ + Diphosphate + UMP | cytosol | 3.6.1.8 | WP_090025892.1 | -
RNTR4c: Ribonucleoside-triphosphate reductase (UTP) (flavodoxin) | UTP + Flavodoxin (reduced) - obsolete -> DUTP + H2O + Flavodoxin (oxidized) - obsolete | cytosol | - | - | -
NNATr: Nicotinate-nucleotide adenylyltransferase | ATP + H+ + Nicotinate D-ribonucleotide <-> Deamino-NAD+ + Diphosphate | cytosol | 2.7.7.18 | WP_090029835.1 | -
NTD4: 5'-nucleotidase (CMP) | CMP + H2O -> Cytidine + Phosphate | cytosol | 3.1.3.91 | WP_090029303.1 | -
CYTD: Cytidine deaminase | Cytidine + H+ + H2O -> Ammonium + Uridine | cytosol | 3.5.4.5 | WP_090028469.1 | -
NTD7: 5'-nucleotidase (AMP) | AMP + H2O -> Adenosine + Phosphate | cytosol | 3.1.3.5 | WP_090029303.1 | -
ADA: Adenosine deaminase | Adenosine + H+ + H2O -> Inosine + Ammonium | cytosol | 3.5.4.4 | WP_090028472.1 | -
INSH: Inosine hydrolase | H2O + Inosine -> Hypoxanthine + D-Ribose | cytosol | 3.2.2.8 | WP_090029916.1 | -
ADNK1: Adenosine kinase | Adenosine + ATP -> ADP + AMP + H+ | cytosol | 2.7.1.74 | WP_090027192.1 or WP_090028944.1 | -
NTPP2: Nucleoside triphosphate pyrophosphorylase (gtp) | GTP + H2O -> GMP + H+ + Diphosphate | cytosol | 3.6.1.8 | WP_090025892.1 or WP_090028771.1 | -
NTPP6: Nucleoside triphosphate pyrophosphorylase (atp) | ATP + H2O -> AMP + H+ + Diphosphate | cytosol | 3.6.1.8 | WP_090025892.1 | -
RNDR1: Ribonucleoside-diphosphate reductase (ADP) | ADP + Reduced thioredoxin -> DADP + H2O + Oxidized thioredoxin | cytosol | 1.17.4.1 | WP_090026036.1 or WP_090028826.1 or WP_090029833.1 or WP_090030466.1 | -
DADK: Deoxyadenylate kinase | ATP + DAMP <-> ADP + DADP | cytosol | 2.7.4.3 | WP_090027192.1 or WP_090028791.1 | -
NDPK8: Nucleoside-diphosphate kinase (ATP:dADP) | ATP + DADP <-> ADP + DATP | cytosol | 2.7.4.6 | WP_090025929.1 | -
NTPP5: Nucleoside triphosphate pyrophosphorylase (datp) | DATP + H2O -> DAMP + H+ + Diphosphate | cytosol | 3.6.1.19 | WP_090025892.1 | -
NTD6: 5'-nucleotidase (dAMP) | DAMP + H2O -> Deoxyadenosine + Phosphate | cytosol | 3.1.3.89 | WP_090029303.1 | -
DADA: Deoxyadenosine deaminase | Deoxyadenosine + H+ + H2O -> Deoxyinosine + Ammonium | cytosol | 3.5.4.4 | WP_090028472.1 | -
RNDR2: Ribonucleoside-diphosphate reductase (GDP) | GDP + Reduced thioredoxin -> DGDP + H2O + Oxidized thioredoxin | cytosol | 1.17.4.1 | WP_090026036.1 or WP_090028826.1 or WP_090029833.1 or WP_090030466.1 | -
DGK1: Deoxyguanylate kinase (dGMP:ATP) | ATP + DGMP <-> ADP + DGDP | cytosol | 2.7.4.8 | WP_090026169.1 | -
NDPK5: Nucleoside-diphosphate kinase (ATP:dGDP) | ATP + DGDP <-> ADP + DGTP | cytosol | 2.7.4.6 | WP_090025929.1 | -
NTPP1: Nucleoside triphosphate pyrophosphorylase (dgtp) | DGTP + H2O -> DGMP + H+ + Diphosphate | cytosol | 3.6.1.19 | WP_090025892.1 or WP_090028771.1 | -
NTD8: 5'-nucleotidase (dGMP) | DGMP + H2O -> Deoxyguanosine + Phosphate | cytosol | 3.1.3.89 | WP_090029303.1 | -
NTPTP1: Nucleoside triphosphate tripolyhydrolase | DGTP + H2O -> Deoxyguanosine + Inorganic triphosphate | cytosol | 3.1.5.1 | WP_090030024.1 | -
RNDR4: Ribonucleoside-diphosphate reductase (UDP) | Reduced thioredoxin + UDP -> DUDP + H2O + Oxidized thioredoxin | cytosol | 1.17.4.1 | WP_090026036.1 or WP_090028826.1 or WP_090029833.1 or WP_090030466.1 | -